L-arginine biosynthesis in Aneurinibacillus migulanus

Class: Amino-acid biosynthesis. Proteins placed by automatic annotation (unreviewed entries).

Sub-pathway: N(2)-acetyl-L-ornithine from L-glutamate
Step 2 of 4: acetylglutamate kinase (EC 2.7.2.8). Genes: argB (AF333_03215, A0A0D1UZG1)
  N-acetyl-L-glutamate + ATP = N-acetyl-L-glutamyl 5-phosphate + ADP [RHEA:14629]
Step 3 of 4: N-acetyl-gamma-glutamyl-phosphate reductase (EC 1.2.1.38). Genes: argC (AF333_03210, A0A0D1XJM9)
  N-acetyl-L-glutamate 5-semialdehyde + phosphate + NADP(+) = N-acetyl-L-glutamyl 5-phosphate + NADPH + H(+) [RHEA:21588]
Step 4 of 4: acetylornithine transaminase (EC 2.6.1.11). Genes: argD (AF333_03220, A0A0D1W1X7), argD (AF333_21110, A0A0D1XAV6)
  N(2)-acetyl-L-ornithine + 2-oxoglutarate = N-acetyl-L-glutamate 5-semialdehyde + L-glutamate [RHEA:18049]

Sub-pathway: carbamoyl phosphate from bicarbonate
Step 1 of 1: carbamoyl-phosphate synthase (glutamine-hydrolyzing) (EC 6.3.5.5). Genes: carA (AF333_03225, A0A0D1XDK8), carA (AF333_09595, A0A0D1XMY1)
  hydrogencarbonate + L-glutamine + 2 ATP + H2O = carbamoyl phosphate + L-glutamate + 2 ADP + phosphate + 2 H(+) [RHEA:18633]
  L-glutamine + H2O = L-glutamate + NH4(+) [RHEA:15889]
Step 1 of 1: carbamoyl-phosphate synthase (glutamine-hydrolyzing) (EC 6.3.5.5); carbamoyl-phosphate synthase (ammonia) (EC 6.3.4.16). Genes: carB (AF333_09600, A0A0D1WAY2), carB (AF333_03230, A0A0D1XZL0)
  hydrogencarbonate + L-glutamine + 2 ATP + H2O = carbamoyl phosphate + L-glutamate + 2 ADP + phosphate + 2 H(+) [RHEA:18633]
  hydrogencarbonate + NH4(+) + 2 ATP = carbamoyl phosphate + 2 ADP + phosphate + 2 H(+) [RHEA:18029]

Sub-pathway: L-arginine from L-ornithine and carbamoyl phosphate
Step 2 of 3: argininosuccinate synthase (EC 6.3.4.5). Genes: argG (AF333_03255, A0A0D1XDL3)
  L-citrulline + L-aspartate + ATP = 2-(N(omega)-L-arginino)succinate + AMP + diphosphate + H(+) [RHEA:10932]
Step 3 of 3: argininosuccinate lyase (EC 4.3.2.1). Genes: argH (AF333_03260, A0A0D1XZL8)
  2-(N(omega)-L-arginino)succinate = fumarate + L-arginine [RHEA:24020]

Not placed at a step:
Other members. Genes: argR (AF333_09120, A0A0D1X7W1)
